Pathway: Nucleocytoplasmic transport - Marasmius oreades (fairy-ring mushroom)
KEGG pathway more03013
Organism: Marasmius oreades (fairy-ring mushroom) (Eukaryotes > Fungi > Basidiomycetes > Agaricomycetes)
Projected from a reference pathway through KEGG orthologs, so not all of it need apply to this organism.
Class: Genetic Information Processing > Translation

## Genes
* E1B28_008276 (66077352): uncharacterized protein [K18723]
* DBP5 (66080176): RNA helicase required for poly(A+) mRNA export [K18655; EC 5.6.2.7]
* E1B28_011517 (66080592): uncharacterized protein [K14298]
* E1B28_004731 (66073807): uncharacterized protein [K14297]
* E1B28_008359 (66077435): uncharacterized protein [K14297]
* E1B28_012144 (66081219): uncharacterized protein [K14319]
* HUS5 (66078011): SUMO conjugating enzyme Hus5 [K10577]
* E1B28_004014 (66073090): uncharacterized protein [K14303]
* E1B28_007185 (66076261): uncharacterized protein [K14304]
* E1B28_013289 (66082364): uncharacterized protein [K14004]
* E1B28_009248 (66078324): uncharacterized protein [K14301]
* E1B28_008856 (66077932): uncharacterized protein [K14300]
* E1B28_005183 (66074259): uncharacterized protein [K14299]
* E1B28_004485 (66073561): uncharacterized protein [K14306]
* E1B28_011086 (66080161): uncharacterized protein [K14307]
* E1B28_006381 (66075457): uncharacterized protein [K14308]
* E1B28_013544 (66082619): uncharacterized protein [K14310]
* E1B28_001650 (66070726): uncharacterized protein [K14311]
* E1B28_001005 (66070081): uncharacterized protein [K14312]
* E1B28_007501 (66076577): uncharacterized protein [K14309]
* E1B28_005777 (66074853): uncharacterized protein [K14315]
* E1B28_001464 (66070540): uncharacterized protein [K18725]
* E1B28_001318 (66070394): uncharacterized protein [K20724]
* E1B28_012203 (66081278): uncharacterized protein [K09291]
* E1B28_002615 (66071691): uncharacterized protein [K18721]
* E1B28_001037 (66070113): uncharacterized protein [K15042]
* E1B28_013416 (66082491): uncharacterized protein [K14293]
* E1B28_010290 (66079366): uncharacterized protein [K18752]
* E1B28_001032 (66070108): uncharacterized protein [K15436]
* E1B28_007153 (66076229): uncharacterized protein [K20221]
* E1B28_010715 (66079791): uncharacterized protein [K20222]
* E1B28_011975 (66081050): uncharacterized protein [K20223]
* E1B28_001788 (66070864): uncharacterized protein [K20224]
* E1B28_004204 (66073280): uncharacterized protein [K25201]
* E1B28_007654 (66076730): uncharacterized protein [K25202]
* E1B28_008454 (66077530): uncharacterized protein [K13151]
* XPO1 (66077844): Exportin-1 [K14290]
* E1B28_003845 (66072921): uncharacterized protein [K18423]
* LOS1 (66080346): pre-tRNA nuclear export protein [K14288]
* GSP1 (66078007): GTP-binding nuclear protein gsp1/Ran [K07936]
* TEF1 (66070201): translation elongation factor EF-1 alpha [K03231]
* E1B28_003956 (66073032): uncharacterized protein [K12882]
* NCBP2 (66077824): Nuclear cap-binding protein subunit 2 [K12883]
* E1B28_002651 (66071727): uncharacterized protein [K07562]
* E1B28_009099 (66078175): uncharacterized protein [K12876]
* E1B28_003275 (66072351): uncharacterized protein [K12877]
* FAL1 (66073216): RNA helicase [K13025; EC 5.6.2.7]
* E1B28_004838 (66073914): uncharacterized protein [K14324]
* E1B28_004564 (66073640): uncharacterized protein [K14325]
* E1B28_005691 (66074767): uncharacterized protein [K12881]
* E1B28_006166 (66075242): uncharacterized protein [K12881]
* E1B28_009253 (66078329): uncharacterized protein [K14326; EC 5.6.2.5, 5.6.2.3]
* E1B28_000581 (66069657): uncharacterized protein [K14327]
* E1B28_006357 (66075433): uncharacterized protein [K14328]
* E1B28_011560 (66080635): uncharacterized protein [K14284]
* E1B28_001511 (66070587): uncharacterized protein [K14285]
* SUB2 (66078947): Suppressor of the cold-sensitive snRNP biogenesis mutant brr1-1 [K12812; EC 5.6.2.7]
* E1B28_006196 (66075272): uncharacterized protein [K13171]
* E1B28_004426 (66073502): uncharacterized protein [K14294]
* E1B28_001743 (66070819): uncharacterized protein [K12878]
* E1B28_004101 (66073177): uncharacterized protein [K12879]
* E1B28_004702 (66073778): uncharacterized protein [K12880]
